One subsystem of AGORA2 Achromobacter xylosoxidans ERR2221244, a genome-scale metabolic model of Achromobacter xylosoxidans ERR2221244, version 2.01: 9 reactions and 14 genes.

1. Hexosaminidase, EC 3.2.1.52
   N,N-diacetylchitobiose + H2O ⇌ 2 N-acetyl-D-glucosamine  (cytosol)
   Genes: ERR2221244.contigs.RAST.CDS.5033

2. Glutamine-Fructose-6-Phosphate Transaminase, EC 2.6.1.16
   D-Fructose 6-phosphate + L-glutamine → D-Glucosamine 6-phosphate + L-glutamate  (cytosol)
   Genes: ERR2221244.contigs.RAST.CDS.3089

3. UDP-N-Acetylglucosamine Diphosphorylase, EC 2.7.7.23
   N-Acetyl-D-glucosamine 1-phosphate + H+ + UTP → Diphosphate + UDP-N-acetyl-alpha-D-glucosamine(2-)  (cytosol)
   Genes: ERR2221244.contigs.RAST.CDS.3094 and ERR2221244.contigs.RAST.CDS.3094

4. UDP-N-acetylglucosamine 2-epimerase, EC 5.1.3.14
   UDP-N-acetyl-alpha-D-glucosamine(2-) ⇌ UDP-N-acetyl-D-mannosamine  (cytosol)
   Genes: ERR2221244.contigs.RAST.CDS.4068

5. UDP-N-acetyl-D-glucosamine 2-epimerase (Hydrolysis), EC 3.2.1.183, 5.1.3.14, 5.1.3.7
   H2O + UDP-N-acetyl-alpha-D-glucosamine(2-) ⇌ N-acetyl-D-mannosamine + H+ + UDP  (cytosol)
   Genes: ERR2221244.contigs.RAST.CDS.4068

6. N-acetylneuraminate synthase, EC 2.5.1.56, 4.1.3.19
   N-acetyl-D-mannosamine + H2O + Phosphoenolpyruvate → N-acetylneuraminate + phosphate  (cytosol)
   Genes: ERR2221244.contigs.RAST.CDS.2537

7. UDP-N-Acetylglucosamine 4-Epimerase, EC 5.1.3.7
   UDP-N-acetyl-alpha-D-glucosamine(2-) ⇌ UDP-N-acetyl-D-galactosamine(2-)  (cytosol)
   Genes: ERR2221244.contigs.RAST.CDS.2952 or ERR2221244.contigs.RAST.CDS.5199 or ERR2221244.contigs.RAST.CDS.5219 or ERR2221244.contigs.RAST.CDS.397 or ERR2221244.contigs.RAST.CDS.4350 or ERR2221244.contigs.RAST.CDS.3355

8. UDP-N-acetylglucosamine acyltransferase, EC 2.3.1.129
   (R)-3-Hydroxytetradecanoyl-[acyl-carrier protein] + UDP-N-acetyl-alpha-D-glucosamine(2-) ⇌ acyl carrier protein + UDP-3-O-(3-hydroxytetradecanoyl)-N-acetylglucosamine  (cytosol)
   Genes: ERR2221244.contigs.RAST.CDS.1638

9. UDP-N-acetylglucosamine 1-carboxyvinyltransferase (EC 2.5.1.7)
   Phosphoenolpyruvate + UDP-N-acetyl-alpha-D-glucosamine(2-) ⇌ phosphate + UDP-N-acetyl-3-O-(1-carboxyvinyl)-D-glucosamine  (cytosol)
   Genes: ERR2221244.contigs.RAST.CDS.5601 or ERR2221244.contigs.RAST.CDS.3139

Subsystem: Aminosugar metabolism